Organism: Pantoea alhagi. Proteins placed by automatic annotation (unreviewed entries).

Sub-pathway: D-glyceraldehyde 3-phosphate and acetaldehyde from 2-deoxy-alpha-D-ribose 1-phosphate
Step 2 of 2: deoxyribose-phosphate aldolase (EC 4.1.2.4). Genes: deoC (B1H58_03940, A0A1W6B2E0)
  2-deoxy-D-ribose 5-phosphate = D-glyceraldehyde 3-phosphate + acetaldehyde [RHEA:12821]

Pathway: 2-deoxy-D-ribose 1-phosphate degradation (carbohydrate degradation) in Pantoea alhagi.
